Tryptophan metabolism in Catabacter hongkongensis HKU16
Subsystem of AGORA2 Catabacter hongkongensis HKU16, a genome-scale metabolic model of Catabacter hongkongensis HKU16, version 2.01. It holds 10 reactions and 8 genes.

reaction | equation | compartment | EC | gene rule | PMID
Acetyl Coenzyme A C-Acetyltransferase | 2 Acetyl-CoA <=> Acetoacetyl-CoA + CoA | cytosol | 2.3.1.9 | CHK_RS10390 or CHK_RS10390 | -
anthranilate synthase | chorismate + L-glutamine => anthranilate + L-glutamate + H+ + Pyruvate | cytosol | 4.1.3.27 | CHK_RS13325 and unknown gene | -
anthranilate phosphoribosyltransferase | anthranilate + 5-Phospho-alpha-D-ribose 1-diphosphate => Diphosphate + N-(5-Phospho-D-ribosyl)anthranilate | cytosol | 2.4.2.18 | CHK_RS13320 | -
phosphoribosylanthranilate isomerase | N-(5-Phospho-D-ribosyl)anthranilate <=> 1-(2-Carboxyphenylamino)-1-deoxy-D-ribulose 5-phosphate | cytosol | 5.3.1.24 | CHK_RS13310 | -
indole-3-glycerol-phosphate synthase | 1-(2-Carboxyphenylamino)-1-deoxy-D-ribulose 5-phosphate + H+ => C-(3-Indolyl)-glycerol 3-phosphate + CO2 + H2O | cytosol | 4.1.1.48 | CHK_RS13315 | -
tryptophan synthase (indoleglycerol phosphate) | C-(3-Indolyl)-glycerol 3-phosphate + L-serine => Glyceraldehyde 3-phosphate + H2O + L-tryptophan | cytosol | 4.2.1.20 | CHK_RS13300 and CHK_RS13305 | -
(1S,2R)-1-C-(indol-3-yl)glycerol 3-phosphate | C-(3-Indolyl)-glycerol 3-phosphate <=> Glyceraldehyde 3-phosphate + Indole | cytosol | 4.2.1.20 | CHK_RS13305 and CHK_RS13300 | -
tryptophan synthase (indole) | Indole + L-serine => H2O + L-tryptophan | cytosol | 4.2.1.122, 4.2.1.20 | CHK_RS13300 and CHK_RS13305 | -
anthranilate synthase 2 | chorismate + Ammonium => anthranilate + H2O + H+ + Pyruvate | cytosol | 4.1.3.27 | unknown gene and CHK_RS13325 | -
N-Formyl-L-Kynurenine Amidohydrolase | N-formyl-L-kynurenine + H2O => L-kynurenine + Formate + H+ | cytosol | 3.5.1.9 | CHK_RS02710 | -